Organism: Arabidopsis thaliana
Source: MapMan bin assignment (PLAZA 5.0)

Genes assigned to this bin (1):
- GME (GDP-D-mannose 3',5'-epimerase)

MapMan bin: Redox homeostasis > ascorbate-based redox regulation > ascorbate metabolism > L-galactose biosynthesis pathway > GDP-D-mannose-epimerase (GME)
Identifier: 10.5.6.1.4
Parent bin: Redox homeostasis > ascorbate-based redox regulation > ascorbate metabolism > L-galactose biosynthesis pathway
